Vesicle trafficking > multi-pathway trafficking regulation > target membrane fusion > SNARE membrane fusion complexes > Qb-type SNARE components > membrin-group component
Glycine max, MapMan bin assignment (MapMan store resource 533)

Identifier: 22.5.3.1.2.2
Parent bin: Vesicle trafficking > multi-pathway trafficking regulation > target membrane fusion > SNARE membrane fusion complexes > Qb-type SNARE components

Genes assigned to this bin (3):
- glyma.02g282800
- LOC100780765 (membrin-11)
- LOC100803902 (membrin-11-like)
